Solute transport > carrier-mediated transport > ZIP family > metal cation transporter (ZIP)
Cucumis sativus L., MapMan bin assignment (PLAZA 5.0)

Identifier: 24.2.11.1
Parent bin: Solute transport > carrier-mediated transport > ZIP family

Genes assigned to this bin (7):
- CsaV3_1G046520
- CsaV3_2G025560
- CsaV3_4G032400
- CsaV3_6G016060
- CsaV3_6G050260
- CsaV3_7G018310
- CsaV3_7G023030
